A KEGG organism pathway
Organism: Dictyostelium discoideum (cellular slime mold) (Eukaryotes > Protists > Amoebozoa > Dictyostelia)
Derived from the reference map by orthology, which does not show that the pathway is active here.

[Reactions]
1-Methylxanthine => 1-Methyluric acid. 1-Methylxanthine + H2O + Oxygen <=> 1-Methyluric acid + Hydrogen peroxide (R07942, EC 1.17.3.2). Catalysed by xanthine dehydrogenase/oxidase: xdh (DDB_G0291047).
1,3,7-Trimethyluric acid => 3,6,8-Trimethylallantoin. 1,3,7-Trimethyluric acid + Oxygen + 2 H2O <=> 3,6,8-Trimethylallantoin + CO2 + Hydrogen peroxide (R07981, EC 1.7.3.3). Catalysed by urate oxidase: uox (DDB_G0286427).
1,7-Dimethylxanthine => 1,7-Dimethyluric acid. 1,7-Dimethylxanthine + Oxygen + H2O <=> 1,7-Dimethyluric acid + Hydrogen peroxide (R07977, EC 1.17.3.2). Catalysed by xanthine dehydrogenase/oxidase: xdh.
Theobromine => 3,7-Dimethyluric acid. Theobromine + H2O + Oxygen <=> 3,7-Dimethyluric acid + Hydrogen peroxide (R07978, EC 1.17.3.2). Catalysed by xanthine dehydrogenase/oxidase: xdh.
7-Methylxanthine => 7-Methyluric acid. 7-Methylxanthine + Oxygen + H2O <=> 7-Methyluric acid + Hydrogen peroxide (R07979, EC 1.17.3.2). Catalysed by xanthine dehydrogenase/oxidase: xdh.

This pathway is Caffeine metabolism - Dictyostelium discoideum (cellular slime mold).
KEGG pathway ddi00232
Class: Metabolism > Biosynthesis of other secondary metabolites
